# Peptidoglycan biosynthesis - Mesorhizobium loti NZP2037
KEGG pathway mln00550
Organism: Mesorhizobium loti NZP2037 (Prokaryotes > Bacteria > Alphaproteobacteria > Mesorhizobium)
Genes are placed on KEGG's reference pathway by orthology. The organism may not use every step.
Class: Metabolism > Glycan biosynthesis and metabolism

## Reactions
UDP-N-acetyl-alpha-D-glucosamine => UDP-N-acetyl-3-(1-carboxyvinyl)-D-glucosamine. Phosphoenolpyruvate + UDP-N-acetyl-alpha-D-glucosamine <=> UDP-N-acetyl-3-(1-carboxyvinyl)-D-glucosamine + Orthophosphate (R00660, EC 2.5.1.7). Catalysed by UDP-N-acetylglucosamine 1-carboxyvinyltransferase: A9174_12670, A9174_29385.
UDP-N-acetyl-3-(1-carboxyvinyl)-D-glucosamine => UDP-N-acetylmuramate. UDP-N-acetylmuramate + NAD+ <=> UDP-N-acetyl-3-(1-carboxyvinyl)-D-glucosamine + NADH + H+ (R03191, EC 1.3.1.98). Catalysed by UDP-N-acetylmuramate dehydrogenase: A9174_18445.
UDP-N-acetylmuramate => UDP-N-acetylmuramoyl-L-alanine. ATP + UDP-N-acetylmuramate + L-Alanine <=> ADP + Orthophosphate + UDP-N-acetylmuramoyl-L-alanine (R03193, EC 6.3.2.8). Catalysed by UDP-N-acetylmuramate--alanine ligase: A9174_18440.
UDP-N-acetylmuramoyl-L-alanine => UDP-N-acetylmuramoyl-L-alanyl-D-glutamate. ATP + UDP-N-acetylmuramoyl-L-alanine + D-Glutamate <=> ADP + Orthophosphate + UDP-N-acetylmuramoyl-L-alanyl-D-glutamate (R02783, EC 6.3.2.9). Catalysed by UDP-N-acetylmuramoylalanine--D-glutamate ligase: murD (A9174_18425).
UDP-N-acetylmuramoyl-L-alanyl-gamma-D-glutamyl-L-lysine + D-Alanyl-D-alanine => UDPMurNAc(oyl-L-Ala-D-gamma-Glu-L-Lys-D-Ala-D-Ala). ATP + UDP-N-acetylmuramoyl-L-alanyl-gamma-D-glutamyl-L-lysine + D-Alanyl-D-alanine <=> ADP + Orthophosphate + UDPMurNAc(oyl-L-Ala-D-gamma-Glu-L-Lys-D-Ala-D-Ala) (R04573, EC 6.3.2.10). Catalysed by UDP-N-acetylmuramoyl-tripeptide--D-alanyl-D-alanine ligase: A9174_18415.
UDPMurNAc(oyl-L-Ala-D-gamma-Glu-L-Lys-D-Ala-D-Ala) + di-trans,poly-cis-Undecaprenyl phosphate => MurAc(oyl-L-Ala-D-gamma-Glu-L-Lys-D-Ala-D-Ala)-diphospho-undecaprenol. UDPMurNAc(oyl-L-Ala-D-gamma-Glu-L-Lys-D-Ala-D-Ala) + di-trans,poly-cis-Undecaprenyl phosphate <=> UMP + MurAc(oyl-L-Ala-D-gamma-Glu-L-Lys-D-Ala-D-Ala)-diphospho-undecaprenol (R05629, EC 2.7.8.13). Catalysed by phospho-N-acetylmuramoyl-pentapeptide-transferase: A9174_18420.
MurAc(oyl-L-Ala-D-gamma-Glu-L-Lys-D-Ala-D-Ala)-diphospho-undecaprenol => Undecaprenyl-diphospho-N-acetylmuramoyl-(N-acetylglucosamine)-L-alanyl-gamma-D-glutamyl-L-lysyl-D-alanyl-D-alanine. MurAc(oyl-L-Ala-D-gamma-Glu-L-Lys-D-Ala-D-Ala)-diphospho-undecaprenol + UDP-N-acetyl-alpha-D-glucosamine <=> Undecaprenyl-diphospho-N-acetylmuramoyl-(N-acetylglucosamine)-L-alanyl-gamma-D-glutamyl-L-lysyl-D-alanyl-D-alanine + UDP (R05662, EC 2.4.1.227). Catalysed by UDP-N-acetylglucosamine--N-acetylmuramyl-(pentapeptide) pyrophosphoryl-undecaprenol N-acetylglucosamine transferase: A9174_18435.
UDP-N-acetylmuramoyl-L-alanyl-D-glutamate => UDP-N-acetylmuramoyl-L-alanyl-gamma-D-glutamyl-meso-2,6-diaminopimelate. ATP + UDP-N-acetylmuramoyl-L-alanyl-D-glutamate + meso-2,6-Diaminoheptanedioate <=> ADP + Orthophosphate + UDP-N-acetylmuramoyl-L-alanyl-gamma-D-glutamyl-meso-2,6-diaminopimelate (R02788, EC 6.3.2.13). Catalysed by UDP-N-acetylmuramoyl-L-alanyl-D-glutamate--2,6-diaminopimelate ligase: A9174_18410.
UDP-N-acetylmuramoyl-L-alanyl-gamma-D-glutamyl-meso-2,6-diaminopimelate + D-Alanyl-D-alanine => UDP-N-acetylmuramoyl-L-alanyl-D-glutamyl-6-carboxy-L-lysyl-D-alanyl-D-alanine. ATP + UDP-N-acetylmuramoyl-L-alanyl-gamma-D-glutamyl-meso-2,6-diaminopimelate + D-Alanyl-D-alanine <=> ADP + Orthophosphate + UDP-N-acetylmuramoyl-L-alanyl-D-glutamyl-6-carboxy-L-lysyl-D-alanyl-D-alanine (R04617, EC 6.3.2.10). Catalysed by UDP-N-acetylmuramoyl-tripeptide--D-alanyl-D-alanine ligase: A9174_18415.
UDP-N-acetylmuramoyl-L-alanyl-D-glutamyl-6-carboxy-L-lysyl-D-alanyl-D-alanine + di-trans,poly-cis-Undecaprenyl phosphate => Undecaprenyl-diphospho-N-acetylmuramoyl-L-alanyl-D-glutamyl-meso-2,6-diaminopimeloyl-D-alanyl-D-alanine. UDP-N-acetylmuramoyl-L-alanyl-D-glutamyl-6-carboxy-L-lysyl-D-alanyl-D-alanine + di-trans,poly-cis-Undecaprenyl phosphate <=> UMP + Undecaprenyl-diphospho-N-acetylmuramoyl-L-alanyl-D-glutamyl-meso-2,6-diaminopimeloyl-D-alanyl-D-alanine (R05630, EC 2.7.8.13). Catalysed by phospho-N-acetylmuramoyl-pentapeptide-transferase: A9174_18420.
Undecaprenyl-diphospho-N-acetylmuramoyl-L-alanyl-D-glutamyl-meso-2,6-diaminopimeloyl-D-alanyl-D-alanine => Undecaprenyl-diphospho-N-acetylmuramoyl-(N-acetylglucosamine)-L-alanyl-D-glutamyl-meso-2,6-diaminopimeloyl-D-alanyl-D-alanine. Undecaprenyl-diphospho-N-acetylmuramoyl-L-alanyl-D-glutamyl-meso-2,6-diaminopimeloyl-D-alanyl-D-alanine + UDP-N-acetyl-alpha-D-glucosamine <=> Undecaprenyl-diphospho-N-acetylmuramoyl-(N-acetylglucosamine)-L-alanyl-D-glutamyl-meso-2,6-diaminopimeloyl-D-alanyl-D-alanine + UDP (R05032, EC 2.4.1.227). Catalysed by UDP-N-acetylglucosamine--N-acetylmuramyl-(pentapeptide) pyrophosphoryl-undecaprenol N-acetylglucosamine transferase: A9174_18435.
UDP-N-acetyl-3-(1-carboxyvinyl)-D-glucosamine => UDP-N-acetylmuramate. UDP-N-acetylmuramate + NADP+ <=> UDP-N-acetyl-3-(1-carboxyvinyl)-D-glucosamine + NADPH + H+ (R03192, EC 1.3.1.98). Catalysed by UDP-N-acetylmuramate dehydrogenase: A9174_18445.
D-Alanine <=> D-Alanyl-D-alanine. ATP + 2 D-Alanine <=> ADP + Orthophosphate + D-Alanyl-D-alanine (R01150, EC 6.3.2.4). Catalysed by D-alanine-D-alanine ligase: A9174_17440, A9174_18450.
trans,trans-Farnesyl diphosphate => di-trans,poly-cis-Undecaprenyl diphosphate. trans,trans-Farnesyl diphosphate + 8 Isopentenyl diphosphate <=> di-trans,poly-cis-Undecaprenyl diphosphate + 8 Diphosphate (R06447, EC 2.5.1.31). Catalysed by undecaprenyl diphosphate synthase: A9174_22430.
di-trans,poly-cis-Undecaprenyl diphosphate => di-trans,poly-cis-Undecaprenyl phosphate. di-trans,poly-cis-Undecaprenyl diphosphate + H2O <=> di-trans,poly-cis-Undecaprenyl phosphate + Orthophosphate (R05627, EC 3.6.1.27). Catalysed by undecaprenyl-diphosphatase: A9174_03860, A9174_24340.

## Other genes on the map
A9174_06850: monofunctional biosynthetic peptidoglycan transglycosylase [K03814; EC 2.4.99.28]
A9174_08895: penicillin-binding protein [K05366; EC 2.4.99.28, 3.4.16.4]
A9174_23945: penicillin-binding protein [K05366; EC 2.4.99.28, 3.4.16.4]
A9174_27760: penicillin-binding protein [K05366; EC 2.4.99.28, 3.4.16.4]
A9174_18010: penicillin-binding protein 1C [K05367; EC 2.4.99.28]
A9174_18430: cell division protein FtsW [K03588; EC 2.4.99.28]
A9174_18405: cell division protein [K03587; EC 3.4.16.4]
A9174_22335: D-alanyl-D-alanine carboxypeptidase [K07258; EC 3.4.16.4]
A9174_23090: D-alanyl-D-alanine carboxypeptidase [K07258; EC 3.4.16.4]
